Glycolate biosynthesis in Methylocella tundrae

Class: Organic acid metabolism. Proteins placed by automatic annotation (unreviewed entries).

Sub-pathway: glycolate from 2-phosphoglycolate
Step 1 of 1: phosphoglycolate phosphatase (EC 3.1.3.18). Genes: gph (MPC4_130010, A0A8B6M3K4)
  2-phosphoglycolate + H2O = glycolate + phosphate [RHEA:14369]
